Pathway: Vitamin B6 metabolism - Xylanimonas cellulosilytica
KEGG pathway xce00750
Organism: Xylanimonas cellulosilytica (Prokaryotes > Bacteria > Actinomycetota > Xylanimonas)
Derived from the reference map by orthology, which does not show that the pathway is active here.
Class: Metabolism > Metabolism of cofactors and vitamins

[Reactions]
  2-Oxo-3-hydroxy-4-phosphobutanoate <=> O-Phospho-4-hydroxy-L-threonine. O-Phospho-4-hydroxy-L-threonine + 2-Oxoglutarate <=> 2-Oxo-3-hydroxy-4-phosphobutanoate + L-Glutamate (R05085, EC 2.6.1.52). Catalysed by phosphoserine aminotransferase: Xcel_2846.
  D-Ribose 5-phosphate + D-Glyceraldehyde 3-phosphate + L-Glutamine => Pyridoxal phosphate. D-Ribose 5-phosphate + D-Glyceraldehyde 3-phosphate + L-Glutamine <=> Pyridoxal phosphate + L-Glutamate + 3 H2O + Orthophosphate (R10089, EC 4.3.3.6). Catalysed by pyridoxal 5'-phosphate synthase pdxS subunit: Xcel_1662; pyridoxal 5'-phosphate synthase pdxT subunit: Xcel_1664.
  O-Phospho-4-hydroxy-L-threonine => 4-Hydroxy-L-threonine. O-Phospho-4-hydroxy-L-threonine + H2O <=> 4-Hydroxy-L-threonine + Orthophosphate (R05086, EC 4.2.3.1). Catalysed by threonine synthase: Xcel_2464.

[Modules complete in this genome]
  Pyridoxal phosphate biosynthesis, R5P + glyceraldehyde-3P + glutamine => pyridoxal-P (M00916)
